Glyoxylate cycle in Sphaerobacter thermophilus DSM 20745

Class: Carbohydrate metabolism. Proteins placed by automatic annotation (unreviewed entries).

Sub-pathway: (S)-malate from isocitrate
Step 2 of 2: malate synthase (EC 2.3.3.9). Genes: Sthe_2906 (D1C921)
  glyoxylate + acetyl-CoA + H2O = (S)-malate + CoA + H(+) [RHEA:18181]
